Peptidoglycan biosynthesis in secondary endosymbiont of Heteropsylla cubana

Class: Cell wall biogenesis. Proteins placed by automatic annotation (unreviewed entries).

Member: D-alanine--D-alanine ligase (EC 6.3.2.4). Genes: ddl (A35E_00476, J3VUE8)
  2 D-alanine + ATP = D-alanyl-D-alanine + ADP + phosphate + H(+) [RHEA:11224]
Member: UDP-N-acetylmuramate dehydrogenase (EC 1.3.1.98). Genes: murB (A35E_00122, J3YSX6)
  UDP-N-acetyl-alpha-D-muramate + NADP(+) = UDP-N-acetyl-3-O-(1-carboxyvinyl)-alpha-D-glucosamine + NADPH + H(+) [RHEA:12248]
Member: glutamate racemase (EC 5.1.1.3). Genes: murI (A35E_00141, J3Z567)
  L-glutamate = D-glutamate [RHEA:12813]
Member: UDP-N-acetylmuramoyl-L-alanine--D-glutamate ligase (EC 6.3.2.9). Genes: murD (A35E_00397, J3TGR4)
  UDP-N-acetyl-alpha-D-muramoyl-L-alanine + D-glutamate + ATP = UDP-N-acetyl-alpha-D-muramoyl-L-alanyl-D-glutamate + ADP + phosphate + H(+) [RHEA:16429]
Member: UDP-N-acetylglucosamine 1-carboxyvinyltransferase (EC 2.5.1.7). Genes: murA (A35E_00357, J3TYY8)
  phosphoenolpyruvate + UDP-N-acetyl-alpha-D-glucosamine = UDP-N-acetyl-3-O-(1-carboxyvinyl)-alpha-D-glucosamine + phosphate [RHEA:18681]
Member: UDP-N-acetylmuramate--L-alanine ligase (EC 6.3.2.8). Genes: murC (A35E_00394, J3Z5Q9)
  UDP-N-acetyl-alpha-D-muramate + L-alanine + ATP = UDP-N-acetyl-alpha-D-muramoyl-L-alanine + ADP + phosphate + H(+) [RHEA:23372]
Member: UDP-N-acetylmuramoyl-L-alanyl-D-glutamate--2,6-diaminopimelate ligase (EC 6.3.2.13). Genes: murE (A35E_00400, J3TZ17)
  UDP-N-acetyl-alpha-D-muramoyl-L-alanyl-D-glutamate + meso-2,6-diaminopimelate + ATP = UDP-N-acetyl-alpha-D-muramoyl-L-alanyl-gamma-D-glutamyl-meso-2,6-diaminopimelate + ADP + phosphate + H(+) [RHEA:23676]
Member: peptidoglycan glycosyltransferase (EC 2.4.99.28). Genes: mrdB (A35E_00274, J3TYT0)
  [GlcNAc-(1->4)-Mur2Ac(oyl-L-Ala-gamma-D-Glu-L-Lys-D-Ala-D-Ala)](n)-di-trans,octa-cis-undecaprenyl diphosphate + beta-D-GlcNAc-(1->4)-Mur2Ac(oyl-L-Ala-gamma-D-Glu-L-Lys-D-Ala-D-Ala)-di-trans,octa-cis-undecaprenyl diphosphate = [GlcNAc-(1->4)-Mur2Ac(oyl-L-Ala-gamma-D-Glu-L-Lys-D-Ala-D-Ala)](n+1)-di-trans,octa-cis-undecaprenyl diphosphate + di-trans,octa-cis-undecaprenyl diphosphate + H(+) [RHEA:23708]
Member: UDP-N-acetylmuramoyl-tripeptide--D-alanyl-D-alanine ligase (EC 6.3.2.10). Genes: murF (A35E_00399, J3Z5R1)
  D-alanyl-D-alanine + UDP-N-acetyl-alpha-D-muramoyl-L-alanyl-gamma-D-glutamyl-meso-2,6-diaminopimelate + ATP = UDP-N-acetyl-alpha-D-muramoyl-L-alanyl-gamma-D-glutamyl-meso-2,6-diaminopimeloyl-D-alanyl-D-alanine + ADP + phosphate + H(+) [RHEA:28374]
Member: phospho-N-acetylmuramoyl-pentapeptide-transferase (EC 2.7.8.13). Genes: mraY (A35E_00398, J3YTB9)
  UDP-N-acetyl-alpha-D-muramoyl-L-alanyl-gamma-D-glutamyl-meso-2,6-diaminopimeloyl-D-alanyl-D-alanine + di-trans,octa-cis-undecaprenyl phosphate = di-trans,octa-cis-undecaprenyl diphospho-N-acetyl-alpha-D-muramoyl-L-alanyl-D-glutamyl-meso-2,6-diaminopimeloyl-D-alanyl-D-alanine + UMP [RHEA:28386]
Member: undecaprenyldiphospho-muramoylpentapeptide beta-N-acetylglucosaminyltransferase (EC 2.4.1.227). Genes: murG (A35E_00395, J3TZ13)
  di-trans,octa-cis-undecaprenyl diphospho-N-acetyl-alpha-D-muramoyl-L-alanyl-D-glutamyl-meso-2,6-diaminopimeloyl-D-alanyl-D-alanine + UDP-N-acetyl-alpha-D-glucosamine = di-trans,octa-cis-undecaprenyl diphospho-[N-acetyl-alpha-D-glucosaminyl-(1->4)]-N-acetyl-alpha-D-muramoyl-L-alanyl-D-glutamyl-meso-2,6-diaminopimeloyl-D-alanyl-D-alanine + UDP + H(+) [RHEA:31227]
Other members. Genes: murJ (A35E_00096, J3YSW3), mrdA (A35E_00273, J3Z5H1)
